EMBL GEMs Vibrio xiamenensis CGMCC 1 10228: Lysine metabolism
Organism: Vibrio xiamenensis CGMCC 1 10228
8 reactions and 6 genes.
The model file names no subsystems; reactions are grouped by the subsystem or pathway that their identifiers have in BiGG, VMH, KEGG or MetaCyc, so a group may be only a fragment of its pathway.

reaction | equation | compartment | EC | gene rule | PMID
D Lysine2 oxoglutarate aminotransferase | 2-Oxoglutarate + D-Lysine ⇌ D-Glutamate + 6-Amino-2-oxohexanoate | cytosol | - | WP_093277888.1 | -
D Lysinepyruvate aminotransferase | Pyruvate + D-Lysine ⇌ D-Alanine + 6-Amino-2-oxohexanoate | cytosol | - | WP_093277888.1 | -
Lysine oxygenase | L-Lysine + O2 → CO2 + H+ + H2O + 5-Aminopentanamide | cytosol | 1.13.12.2 | - | -
APENTAMAH | H2O + 5-Aminopentanamide → 5-Aminopentanoate + Ammonia | cytosol | 3.5.1.30 | WP_093271559.1 | -
5-aminopentanoate:2-oxoglutarate aminotransferase | 2-Oxoglutarate + 5-Aminopentanoate ⇌ L-Glutamate + 5-Oxopentanoate | cytosol | 2.6.1.48 | WP_093274559.1 | -
Glutarate-semialdehyde:NAD+ oxidoreductase | H2O + Nicotinamide adenine dinucleotide + 5-Oxopentanoate → 2 H+ + Nicotinamide adenine dinucleotide - reduced + Glutarate | cytosol | 1.2.1.20 | WP_093274563.1 or WP_093279077.1 | -
Glutaryl-CoA synthetase | ATP + Coenzyme A + Glutarate → ADP + Phosphate + Glutaryl-CoA | cytosol | 6.2.1.6 | WP_053395190.1 | -
Glutaryl-CoA dehydrogenase (citosol) | Flavin adenine dinucleotide oxidized + H+ + Glutaryl-CoA → Crotonoyl-CoA + CO2 + Flavin adenine dinucleotide reduced | cytosol | 1.3.99.7 | - | -